ADP-L-glycero-beta-D-manno-heptose biosynthesis in [Actinomadura] parvosata subsp. kistnae

Class: Nucleotide-sugar biosynthesis. Proteins placed by automatic annotation (unreviewed entries).

Sub-pathway: ADP-L-glycero-beta-D-manno-heptose from D-glycero-beta-D-manno-heptose 7-phosphate
Step 1 of 4: D-glycero-beta-D-manno-heptose-7-phosphate kinase (EC 2.7.1.167); D-glycero-beta-D-manno-heptose 1-phosphate adenylyltransferase (EC 2.7.7.70). Genes: hldE (BKM31_47610, A0A1V0AD17)
  D-glycero-beta-D-manno-heptose 7-phosphate + ATP = D-glycero-beta-D-manno-heptose 1,7-bisphosphate + ADP + H(+) [RHEA:27473]
  D-glycero-beta-D-manno-heptose 1-phosphate + ATP + H(+) = ADP-D-glycero-beta-D-manno-heptose + diphosphate [RHEA:27465]
